A KEGG organism pathway
Organism: Xanthomonas theicola (Prokaryotes > Bacteria > other Gammaproteobacteria > Xanthomonas)
Derived from the reference map by orthology, which does not show that the pathway is active here.
Only part of this genome's gene assignments is listed here.

Genes
- petA (G4Q83_10225): ubiquinol-cytochrome c reductase iron-sulfur subunit [K00411; EC 7.1.1.8]

This pathway is Efferocytosis - Xanthomonas theicola.
KEGG pathway xth04148
Class: Cellular Processes > Transport and catabolism
